AGORA2 Ochrobactrum anthropi FRAF13: Lysine metabolism
Organism: Ochrobactrum anthropi FRAF13
7 reactions and 12 genes.
Reactions are grouped by the subsystem they have in other AGORA2 strains.

- L-2-aminoadipate(1-) + 2-Oxoglutarate ⇌ 2-oxoadipate(2-) + L-glutamate in the cytoplasm. 2-Aminoadipate Transaminase, Irreversible (EC 2.6.1.39), encoded by Ochrobactrum_anthropi_FRAF13__.RAST.CDS.1909.
- Water + N6-Acetyl-LL-2,6-diaminoheptanedioate ⇌ LL-2,6-Diaminoheptanedioate + Acetate in the cytoplasm. N-acetyl-L,L-diaminopimelate deacetylase (EC 3.5.1.47), encoded by Ochrobactrum_anthropi_FRAF13__.RAST.CDS.1234 or Ochrobactrum_anthropi_FRAF13__.RAST.CDS.3845 or Ochrobactrum_anthropi_FRAF13__.RAST.CDS.3802 or Ochrobactrum_anthropi_FRAF13__.RAST.CDS.157.
- LL-2,6-Diaminoheptanedioate ⇌ meso-2,6-Diaminoheptanedioate in the cytoplasm. diaminopimelate epimerase (EC 5.1.1.7), encoded by Ochrobactrum_anthropi_FRAF13__.RAST.CDS.129 or Ochrobactrum_anthropi_FRAF13__.RAST.CDS.3546.
- meso-2,6-Diaminoheptanedioate + proton → Carbon dioxide + L-lysine in the cytoplasm. diaminopimelate decarboxylase (EC 4.1.1.20), encoded by Ochrobactrum_anthropi_FRAF13__.RAST.CDS.4349 or Ochrobactrum_anthropi_FRAF13__.RAST.CDS.53 or Ochrobactrum_anthropi_FRAF13__.RAST.CDS.3545.
- L-2-Amino-6-oxopimelate → Water + proton + 2,3,4,5-Tetrahydrodipicolinate in the cytoplasm. L-2-Amino-6-oxopimelate conversion to 2,3,4,5-Tetrahydrodipicolinate (spontaneous), no gene assigned.
- Water + Succinyl-CoA + 2,3,4,5-Tetrahydrodipicolinate → Coenzyme A + N-Succinyl-2-L-amino-6-oxoheptanedioate in the cytoplasm. tetrahydrodipicolinate succinylase (EC 2.3.1.117), encoded by Ochrobactrum_anthropi_FRAF13__.RAST.CDS.1355.
- Water + N-Succinyl-LL-2,6-diaminoheptanedioate → LL-2,6-Diaminoheptanedioate + Succinate in the cytoplasm. succinyl-diaminopimelate desuccinylase (EC 3.5.1.18), encoded by Ochrobactrum_anthropi_FRAF13__.RAST.CDS.1351.

Genes: Ochrobactrum_anthropi_FRAF13__.RAST.CDS.1909, Ochrobactrum_anthropi_FRAF13__.RAST.CDS.1234, Ochrobactrum_anthropi_FRAF13__.RAST.CDS.3845, Ochrobactrum_anthropi_FRAF13__.RAST.CDS.3802, Ochrobactrum_anthropi_FRAF13__.RAST.CDS.157, Ochrobactrum_anthropi_FRAF13__.RAST.CDS.4349, Ochrobactrum_anthropi_FRAF13__.RAST.CDS.53, Ochrobactrum_anthropi_FRAF13__.RAST.CDS.3545, Ochrobactrum_anthropi_FRAF13__.RAST.CDS.129, Ochrobactrum_anthropi_FRAF13__.RAST.CDS.3546, Ochrobactrum_anthropi_FRAF13__.RAST.CDS.1351, Ochrobactrum_anthropi_FRAF13__.RAST.CDS.1355